Organism: Hoeflea marina. Proteins placed by automatic annotation (unreviewed entries).

Sub-pathway: glutaryl-CoA from L-lysine
Step 6 of 6: dihydrolipoyllysine-residue succinyltransferase (EC 2.3.1.61). Genes: DFR52_105312 (A0A317PEU3)
  N(6)-[(R)-dihydrolipoyl]-L-lysyl-[protein] + succinyl-CoA = N(6)-[(R)-S(8)-succinyldihydrolipoyl]-L-lysyl-[protein] + CoA [RHEA:15213]

Pathway: L-lysine degradation via saccharopine pathway (amino-acid degradation) in Hoeflea marina.
